Coenzyme A biosynthesis in Clostridium manihotivorum

Class: Cofactor biosynthesis. Proteins placed by automatic annotation (unreviewed entries).

Sub-pathway: CoA from (R)-pantothenate
Step 1 of 5: pantothenate kinase (EC 2.7.1.33). Genes: coaX (C1I91_03195, A0A410DNV5)
  (R)-pantothenate + ATP = (R)-4'-phosphopantothenate + ADP + H(+) [RHEA:16373]
Step 3 of 5: phosphopantothenoylcysteine decarboxylase (EC 4.1.1.36); phosphopantothenate--cysteine ligase (CTP) (EC 6.3.2.5). Genes: coaBC (C1I91_17345, A0A410DW38)
  N-[(R)-4-phosphopantothenoyl]-L-cysteine + H(+) = (R)-4'-phosphopantetheine + CO2 [RHEA:16793]
  (R)-4'-phosphopantothenate + L-cysteine + CTP = N-[(R)-4-phosphopantothenoyl]-L-cysteine + CMP + diphosphate + H(+) [RHEA:19397]
Step 4 of 5: pantetheine-phosphate adenylyltransferase (EC 2.7.7.3). Genes: coaD (C1I91_17255, A0A410DVY8)
  (R)-4'-phosphopantetheine + ATP + H(+) = 3'-dephospho-CoA + diphosphate [RHEA:19801]
Step 5 of 5: dephospho-CoA kinase (EC 2.7.1.24). Genes: coaE (C1I91_21280, A0A410DXX2)
  3'-dephospho-CoA + ATP = ADP + CoA + H(+) [RHEA:18245]
